Citrate cycle (TCA cycle) - Pseudoalteromonas maricaloris DSM 15914
KEGG pathway pmaz00020
Organism: Pseudoalteromonas maricaloris DSM 15914 (Prokaryotes > Bacteria > other Gammaproteobacteria > Pseudoalteromonas)
Genes are placed on KEGG's reference pathway by orthology. The organism may not use every step.
Class: Metabolism > Carbohydrate metabolism

The citrate cycle (TCA cycle, Krebs cycle) is an important aerobic pathway for the final steps of the oxidation of carbohydrates and fatty acids. The cycle starts with acetyl-CoA, the activated form of acetate, derived from glycolysis and pyruvate oxidation for carbohydrates and from beta oxidation of fatty acids. The two-carbon acetyl group in acetyl-CoA is transferred to the four-carbon compound of oxaloacetate to form the six-carbon compound of citrate. In a series of reactions two carbons in citrate are oxidized to CO2 and the reaction pathway supplies NADH for use in the oxidative phosphorylation and other metabolic processes. The pathway also supplies important precursor metabolites including 2-oxoglutarate. At the end of the cycle the remaining four-carbon part is transformed back to oxaloacetate. According to the genome sequence data, many organisms seem to lack genes for the full cycle, but contain genes for specific segments.

Citrate cycle (TCA cycle, Krebs cycle) (module M00009, complete in this genome):
1. Acetyl-CoA + Oxaloacetate <=> Citrate. Citrate + CoA <=> Acetyl-CoA + H2O + Oxaloacetate (R00351, EC 2.3.3.1, 2.3.3.5). Catalysed by citrate synthase: R5H13_08660; 2-methylcitrate synthase: prpC (R5H13_22790).
2. Citrate <=> Isocitrate. Citrate <=> cis-Aconitate + H2O (R01325, EC 4.2.1.3). Catalysed by aconitate hydratase: acnA (R5H13_01500); aconitate hydratase 2 / 2-methylisocitrate dehydratase: acnB (R5H13_00815). Then: Isocitrate <=> cis-Aconitate + H2O (R01900, EC 4.2.1.3). Catalysed by aconitate hydratase: acnA; aconitate hydratase 2 / 2-methylisocitrate dehydratase: acnB. Alternatively: Citrate <=> Isocitrate (R01324, EC 4.2.1.3). Catalysed by aconitate hydratase: acnA; aconitate hydratase 2 / 2-methylisocitrate dehydratase: acnB.
3. Isocitrate => 2-Oxoglutarate. Isocitrate + NADP+ <=> Oxalosuccinate + NADPH + H+ (R01899, EC 1.1.1.42). Catalysed by isocitrate dehydrogenase: R5H13_10330. Then: Oxalosuccinate <=> 2-Oxoglutarate + CO2 (R00268, EC 1.1.1.42). Catalysed by isocitrate dehydrogenase: R5H13_10330. Alternatively: Isocitrate + NADP+ <=> 2-Oxoglutarate + CO2 + NADPH + H+ (R00267, EC 1.1.1.42). Catalysed by isocitrate dehydrogenase: R5H13_10330. Alternatively: Isocitrate + NAD+ <=> 2-Oxoglutarate + CO2 + NADH + H+ (R00709, EC 1.1.1.41). Catalysed by isocitrate dehydrogenase (NAD+): R5H13_21240.
4. 2-Oxoglutarate + Enzyme N6-(lipoyl)lysine => [Dihydrolipoyllysine-residue succinyltransferase] S-succinyldihydrolipoyllysine. 2-Oxoglutarate + Thiamin diphosphate <=> 3-Carboxy-1-hydroxypropyl-ThPP + CO2 (R00621, EC 1.2.4.2). Catalysed by 2-oxoglutarate dehydrogenase E1 component: sucA (R5H13_08685). Then: 3-Carboxy-1-hydroxypropyl-ThPP + Enzyme N6-(lipoyl)lysine <=> [Dihydrolipoyllysine-residue succinyltransferase] S-succinyldihydrolipoyllysine + Thiamin diphosphate (R03316, EC 1.2.4.2). Catalysed by 2-oxoglutarate dehydrogenase E1 component: sucA. Alternatively: 2-Oxoglutarate + Enzyme N6-(lipoyl)lysine <=> [Dihydrolipoyllysine-residue succinyltransferase] S-succinyldihydrolipoyllysine + CO2 (R01700, EC 1.2.4.2). Catalysed by 2-oxoglutarate dehydrogenase E1 component: sucA.
5. [Dihydrolipoyllysine-residue succinyltransferase] S-succinyldihydrolipoyllysine <=> Succinyl-CoA + Enzyme N6-(dihydrolipoyl)lysine. Succinyl-CoA + Enzyme N6-(dihydrolipoyl)lysine <=> CoA + [Dihydrolipoyllysine-residue succinyltransferase] S-succinyldihydrolipoyllysine (R02570, EC 2.3.1.61). Catalysed by 2-oxoglutarate dehydrogenase E2 component (dihydrolipoamide succinyltransferase): odhB (R5H13_08690).
6. Enzyme N6-(dihydrolipoyl)lysine <=> Enzyme N6-(lipoyl)lysine. Enzyme N6-(dihydrolipoyl)lysine + NAD+ <=> Enzyme N6-(lipoyl)lysine + NADH + H+ (R07618, EC 1.8.1.4). Catalysed by dihydrolipoyl dehydrogenase: lpdA (R5H13_03860), R5H13_21980.
7. Succinyl-CoA <=> Succinate. ATP + Succinate + CoA <=> ADP + Orthophosphate + Succinyl-CoA (R00405, EC 6.2.1.5). Catalysed by succinyl-CoA synthetase alpha subunit: sucD (R5H13_08700); succinyl-CoA synthetase beta subunit: sucC (R5H13_08695).
8. Succinate <=> Fumarate. Quinone + Succinate <=> Hydroquinone + Fumarate (R02164, EC 1.3.5.1). Catalysed by succinate dehydrogenase flavoprotein subunit: sdhA (R5H13_08675); succinate dehydrogenase iron-sulfur subunit: R5H13_08680; succinate dehydrogenase cytochrome b subunit: sdhC (R5H13_08665); succinate dehydrogenase membrane anchor subunit: sdhD (R5H13_08670).
9. Fumarate <=> (S)-Malate. (S)-Malate <=> Fumarate + H2O (R01082, EC 4.2.1.2). Catalysed by fumarate hydratase, class I: R5H13_06750; fumarate hydratase, class II: R5H13_00190.
10. (S)-Malate <=> Oxaloacetate. (S)-Malate + NAD+ <=> Oxaloacetate + NADH + H+ (R00342, EC 1.1.1.37). Catalysed by malate dehydrogenase: mdh (R5H13_14470).

Pyruvate oxidation, pyruvate => acetyl-CoA (module M00307, complete in this genome):
1. Pyruvate + Thiamin diphosphate => 2-(alpha-Hydroxyethyl)thiamine diphosphate. Pyruvate + Thiamin diphosphate <=> 2-(alpha-Hydroxyethyl)thiamine diphosphate + CO2 (R00014, EC 1.2.4.1). Catalysed by pyruvate dehydrogenase E1 component: aceE (R5H13_03850).
2. 2-(alpha-Hydroxyethyl)thiamine diphosphate + Enzyme N6-(lipoyl)lysine <=> [Dihydrolipoyllysine-residue acetyltransferase] S-acetyldihydrolipoyllysine + Thiamin diphosphate (R03270, EC 1.2.4.1). Catalysed by pyruvate dehydrogenase E1 component: aceE.
3. [Dihydrolipoyllysine-residue acetyltransferase] S-acetyldihydrolipoyllysine <=> Acetyl-CoA + Enzyme N6-(dihydrolipoyl)lysine. Acetyl-CoA + Enzyme N6-(dihydrolipoyl)lysine <=> CoA + [Dihydrolipoyllysine-residue acetyltransferase] S-acetyldihydrolipoyllysine (R02569, EC 2.3.1.12). Catalysed by pyruvate dehydrogenase E2 component (dihydrolipoyllysine-residue acetyltransferase): aceF (R5H13_03855).
- Alternative to steps 1-3: Pyruvate => Acetyl-CoA. Pyruvate + CoA + NAD+ <=> Acetyl-CoA + CO2 + NADH + H+ (R00209, EC 1.2.1.104). Catalysed by pyruvate dehydrogenase E1 component: aceE; dihydrolipoyl dehydrogenase: lpdA, R5H13_21980; pyruvate dehydrogenase E2 component (dihydrolipoyllysine-residue acetyltransferase): aceF.
4. Enzyme N6-(dihydrolipoyl)lysine <=> Enzyme N6-(lipoyl)lysine. Reaction R07618 (lpdA, R5H13_21980), as in step 6 of module M00009.

Further reactions:
- Oxaloacetate => Phosphoenolpyruvate. ATP + Oxaloacetate <=> ADP + Phosphoenolpyruvate + CO2 (R00341, EC 4.1.1.49). Catalysed by phosphoenolpyruvate carboxykinase (ATP): R5H13_17585.

Compounds on the reference map, across all species:
Pyruvate; Acetyl-CoA; 2-Oxoglutarate; Oxaloacetate; Succinate; Thiamin diphosphate; Phosphoenolpyruvate; Succinyl-CoA; Fumarate; (S)-Malate; Citrate; Isocitrate; cis-Aconitate; 2-(alpha-Hydroxyethyl)thiamine diphosphate; Oxalosuccinate; 3-Carboxy-1-hydroxypropyl-ThPP; Enzyme N6-(lipoyl)lysine; Enzyme N6-(dihydrolipoyl)lysine; [Dihydrolipoyllysine-residue succinyltransferase] S-succinyldihydrolipoyllysine; [Dihydrolipoyllysine-residue acetyltransferase] S-acetyldihydrolipoyllysine

Modules complete in this genome:
- Citrate cycle, first carbon oxidation, oxaloacetate => 2-oxoglutarate (M00010)
- Citrate cycle, second carbon oxidation, 2-oxoglutarate => oxaloacetate (M00011)
- Gluconeogenesis, oxaloacetate => fructose-6P (M00003)
- Citrate cycle (TCA cycle, Krebs cycle) (M00009)
- Pyruvate oxidation, pyruvate => acetyl-CoA (M00307)
- Methylcitrate cycle (M00982)

Related pathways:
- Glycolysis / Gluconeogenesis; Ascorbate and aldarate metabolism; Fatty acid biosynthesis; Fatty acid degradation; Oxidative phosphorylation; Arginine biosynthesis; Alanine, aspartate and glutamate metabolism; Valine, leucine and isoleucine degradation; Tyrosine metabolism; D-Amino acid metabolism; Glyoxylate and dicarboxylate metabolism
